Aromatic Compound degradation in Sulfitobacter donghicola DSW 25 KCTC 12864 JCM 14565
Subsystem of EMBL GEMs Sulfitobacter donghicola DSW 25 KCTC 12864 JCM 14565, a genome-scale metabolic model of Sulfitobacter donghicola DSW 25 KCTC 12864 JCM 14565. It holds 7 reactions and 6 genes.
The model file names no subsystems; reactions are grouped by the subsystem or pathway that their identifiers have in BiGG, VMH, KEGG or MetaCyc, so a group may be only a fragment of its pathway.

1. Benzoylsuccinyl-CoA thiolase
   Coenzyme A + 4 H+ + O-Succinylbenzoyl-CoA <-> Succinyl-CoA + Benzoyl-CoA  (cytosol)

2. Succinyl:benzoate CoA transferase
   4 H+ + Succinyl-CoA + Benzoate <-> Succinate + Benzoyl-CoA  (cytosol)

3. Benzaldehyde dehydrogenase, EC 1.2.1.29
   H2O + Nicotinamide adenine dinucleotide + Benzaldehyde -> 2 H+ + Nicotinamide adenine dinucleotide - reduced + Benzoate  (cytosol)
   Genes: WP_025060623.1 or WP_037952423.1

4. Benzoate CoA ligase, EC 6.2.1.25
   ATP + Coenzyme A + 4 H+ + Benzoate -> AMP + Diphosphate + Benzoyl-CoA  (cytosol)
   Genes: WP_025060713.1

5. VNDH 2, EC 1.2.1.64
   H2O + Nicotinamide adenine dinucleotide + 4-Hydroxybenzaldehyde -> 4-Hydroxybenzoate + 2 H+ + Nicotinamide adenine dinucleotide - reduced  (cytosol)
   Genes: WP_025060623.1

6. 4-hydroxybenzoate--coenzyme A ligase, EC 6.2.1.27
   4-Hydroxybenzoate + ATP + Coenzyme A -> AMP + Diphosphate + 4 hydroxybenoyl CoA  (cytosol)
   Genes: WP_025060713.1

7. 4-hydroxybenzoylCoA reducatse
   6 H+ + 4 hydroxybenoyl CoA + Ferredoxin (reduced form 4:2) -> H2O + Benzoyl-CoA + Ferredoxin (oxidized form 4:2)  (cytosol)
   Genes: WP_025058203.1 and WP_025058547.1 and WP_025058700.1